Organism: Nocardia fluminea. Proteins placed by automatic annotation (unreviewed entries).

Member: glutamate--cysteine ligase (EC 6.3.2.2). Genes: egtA (ATK86_4126, A0A2N3VDP1)
  L-cysteine + L-glutamate + ATP = gamma-L-glutamyl-L-cysteine + ADP + phosphate + H(+) [RHEA:13285]
Member: L-histidine N(alpha)-methyltransferase (EC 2.1.1.44). Genes: egtD (ATK86_4129, A0A2N3VDM3)
  L-histidine + 3 S-adenosyl-L-methionine = hercynine + 3 S-adenosyl-L-homocysteine + 3 H(+) [RHEA:38471]
Member: gamma-glutamyl hercynylcysteine S-oxide synthase (EC 1.14.99.50). Genes: egtB (ATK86_4127, A0A2N3VDM2)
  gamma-L-glutamyl-L-cysteine + hercynine + O2 = gamma-L-glutamyl-hercynylcysteine S-oxide + H2O [RHEA:42672]
Member: gamma-glutamyl hercynylcysteine S-oxide hydrolase (EC 3.5.1.118). Genes: egtC (ATK86_4128, A0A2N3VDL9)
  gamma-L-glutamyl-hercynylcysteine S-oxide + H2O = S-(hercyn-2-yl)-L-cysteine S-oxide + L-glutamate [RHEA:42684]
Member: hercynylcysteine S-oxide lyase (EC 4.4.1.36). Genes: egtE (ATK86_4125, A0A2N3VDN6)
  S-(hercyn-2-yl)-L-cysteine S-oxide + AH2 + H(+) = ergothioneine + pyruvate + A + NH4(+) [RHEA:42688]

Pathway: ergothioneine biosynthesis (amino-acid biosynthesis) in Nocardia fluminea.
